DTDP-L-rhamnose biosynthesis in Plectonema cf. radiosum LEGE 06105

Class: Carbohydrate biosynthesis. Proteins placed by automatic annotation (unreviewed entries).

Member: dTDP-4-dehydrorhamnose 3,5-epimerase (EC 5.1.3.13). Genes: rfbC (IQ247_03540, A0A8J7EXU8), rfbC (IQ247_23145, A0A8J7F7H5)
  dTDP-4-dehydro-6-deoxy-alpha-D-glucose = dTDP-4-dehydro-beta-L-rhamnose [RHEA:16969]
Other members. Genes: rfbD (IQ247_23155, A0A8J7K3S3)
